A KEGG organism pathway
Organism: Pseudothermotoga thermarum (Prokaryotes > Bacteria > Thermotogota > Pseudothermotoga)
Derived from the reference map by orthology, which does not show that the pathway is active here.
Only part of this genome's gene assignments is listed here.

Reactions:
* myo-Inositol <=> 2,4,6/3,5-Pentahydroxycyclohexanone. myo-Inositol + NAD+ <=> 2,4,6/3,5-Pentahydroxycyclohexanone + NADH + H+ (R01183, EC 1.1.1.18). Catalysed by myo-inositol 2-dehydrogenase / D-chiro-inositol 1-dehydrogenase: Theth_1086.
* Glycerone phosphate => D-Glyceraldehyde 3-phosphate. D-Glyceraldehyde 3-phosphate <=> Glycerone phosphate (R01015, EC 5.3.1.1). Catalysed by triosephosphate isomerase (TIM): Theth_0581.
* 5-Dehydro-L-gluconate <=> D-Tagaturonate (R11772, EC 5.1.-.-). Catalysed by 5-keto-L-gluconate epimerase: Theth_1096.
* 1D-chiro-Inositol <=> 1-Keto-D-chiro-inositol. 1D-chiro-Inositol + NAD+ <=> 1-Keto-D-chiro-inositol + NADH + H+ (R09951, EC 1.1.1.369). Catalysed by myo-inositol 2-dehydrogenase / D-chiro-inositol 1-dehydrogenase: Theth_1086.

This pathway is Inositol phosphate metabolism - Pseudothermotoga thermarum.
KEGG pathway tta00562
Class: Metabolism > Carbohydrate metabolism
